Pentose phosphate pathway - Bacteroides ovatus
KEGG pathway boa00030
Organism: Bacteroides ovatus (Prokaryotes > Bacteria > Bacteroidota > Bacteroides)
Projected from a reference pathway through KEGG orthologs, so not all of it need apply to this organism.
Class: Metabolism > Carbohydrate metabolism

The pentose phosphate pathway is a process of glucose turnover that produces NADPH as reducing equivalents and pentoses as essential parts of nucleotides. There are two different phases in the pathway. One is irreversible oxidative phase in which glucose-6P is converted to ribulose-5P by oxidative decarboxylation, and NADPH is generated. The other is reversible non-oxidative phase in which phosphorylated sugars are interconverted to generate xylulose-5P, ribulose-5P, and ribose-5P. Phosphoribosyl pyrophosphate (PRPP) formed from ribose-5P is an activated compound used in the biosynthesis of histidine and purine/pyrimidine nucleotides. This pathway map also shows the Entner-Doudoroff pathway where 6-P-gluconate is dehydrated and then cleaved into pyruvate and glyceraldehyde-3P.

Pentose phosphate pathway (Pentose phosphate cycle) (module M00004, complete in this genome)
1. beta-D-Glucose 6-phosphate => D-Glucono-1,5-lactone 6-phosphate. beta-D-Glucose 6-phosphate + NADP+ <=> D-Glucono-1,5-lactone 6-phosphate + NADPH + H+ (R02736, EC 1.1.1.363, 1.1.1.49). Catalysed by glucose-6-phosphate 1-dehydrogenase: zwf (Bovatus_00357). Alternatively: beta-D-Glucose 6-phosphate + NAD+ <=> D-Glucono-1,5-lactone 6-phosphate + NADH + H+ (R10907, EC 1.1.1.363). Catalysed by glucose-6-phosphate 1-dehydrogenase: zwf.
2. D-Glucono-1,5-lactone 6-phosphate => 6-Phospho-D-gluconate. D-Glucono-1,5-lactone 6-phosphate + H2O <=> 6-Phospho-D-gluconate (R02035, EC 3.1.1.31). Catalysed by 6-phosphogluconolactonase: pgl_1 (Bovatus_00358); 6-phosphogluconolactonase: pgl_8 (Bovatus_04645).
3. 6-Phospho-D-gluconate => D-Ribulose 5-phosphate. 6-Phospho-D-gluconate + NADP+ <=> D-Ribulose 5-phosphate + CO2 + NADPH + H+ (R01528, EC 1.1.1.44). Catalysed by 6-phosphogluconate dehydrogenase: gnd (Bovatus_00356). Alternatively: 6-Phospho-D-gluconate + NAD+ <=> D-Ribulose 5-phosphate + CO2 + NADH + H+ (R10221, EC 1.1.1.343). Catalysed by 6-phosphogluconate dehydrogenase: gnd.
4. D-Ribulose 5-phosphate <=> D-Xylulose 5-phosphate (R01529, EC 5.1.3.1). Catalysed by ribulose-phosphate 3-epimerase: rpe (Bovatus_04090).
5. From the product of step 3: D-Ribulose 5-phosphate <=> D-Ribose 5-phosphate. D-Ribose 5-phosphate <=> D-Ribulose 5-phosphate (R01056, EC 5.3.1.6). Catalysed by ribose 5-phosphate isomerase A: rpiA (Bovatus_02059); ribose 5-phosphate isomerase B: rpiB (Bovatus_00203).
6. D-Ribose 5-phosphate + D-Xylulose 5-phosphate <=> Sedoheptulose 7-phosphate + D-Glyceraldehyde 3-phosphate. Sedoheptulose 7-phosphate + D-Glyceraldehyde 3-phosphate <=> D-Ribose 5-phosphate + D-Xylulose 5-phosphate (R01641, EC 2.2.1.1). Catalysed by transketolase: tkt (Bovatus_00204).
7. Sedoheptulose 7-phosphate + D-Glyceraldehyde 3-phosphate <=> D-Erythrose 4-phosphate + D-Fructose 6-phosphate (R08575, EC 2.2.1.2). Catalysed by transaldolase: tal (Bovatus_01712).
8. D-Erythrose 4-phosphate + D-Xylulose 5-phosphate <=> D-Fructose 6-phosphate + D-Glyceraldehyde 3-phosphate. D-Fructose 6-phosphate + D-Glyceraldehyde 3-phosphate <=> D-Erythrose 4-phosphate + D-Xylulose 5-phosphate (R01067, EC 2.2.1.1). Catalysed by transketolase: tkt.
9. D-Fructose 6-phosphate <=> alpha-D-Glucose 6-phosphate. alpha-D-Glucose 6-phosphate <=> D-Fructose 6-phosphate (R13199, EC 5.3.1.9). Catalysed by glucose-6-phosphate isomerase: pgi (Bovatus_02188).
10. alpha-D-Glucose 6-phosphate <=> beta-D-Glucose 6-phosphate (R02739, EC 5.3.1.9). Catalysed by glucose-6-phosphate isomerase: pgi.

Formaldehyde assimilation, ribulose monophosphate pathway (module M00345, partly present)
1. D-Ribulose 5-phosphate + Formaldehyde <=> D-arabino-Hex-3-ulose 6-phosphate. Reaction R05338. No gene is listed for this step.
2. D-arabino-Hex-3-ulose 6-phosphate <=> D-Fructose 6-phosphate. Reaction R05339. No gene is listed for this step.
3. D-Fructose 6-phosphate => D-Fructose 1,6-bisphosphate. ATP + D-Fructose 6-phosphate <=> ADP + D-Fructose 1,6-bisphosphate (R00756, EC 2.7.1.11). Catalysed by 6-phosphofructokinase 1: pfkA_2 (Bovatus_02100); ATP-dependent phosphofructokinase / diphosphate-dependent phosphofructokinase: pfkA_3 (Bovatus_03488).
4. D-Fructose 1,6-bisphosphate <=> D-Glyceraldehyde 3-phosphate. D-Fructose 1,6-bisphosphate <=> Glycerone phosphate + D-Glyceraldehyde 3-phosphate (R01068, EC 4.1.2.13). Catalysed by fructose-bisphosphate aldolase, class II: fda (Bovatus_01772); fructose-bisphosphate aldolase, class I: fbaB (Bovatus_01713).

Further reactions
* 2-Dehydro-3-deoxy-6-phospho-D-gluconate <=> D-Glyceraldehyde 3-phosphate + Pyruvate (R05605, EC 4.1.2.14). Catalysed by 2-dehydro-3-deoxyphosphogluconate aldolase / (4S)-4-hydroxy-2-oxoglutarate aldolase: kdgA (Bovatus_01261).
* D-Ribose 5-phosphate <=> 5-Phospho-alpha-D-ribose 1-diphosphate. ATP + D-Ribose 5-phosphate <=> AMP + 5-Phospho-alpha-D-ribose 1-diphosphate (R01049, EC 2.7.6.1). Catalysed by ribose-phosphate pyrophosphokinase: prs (Bovatus_00873).
* 2-Dehydro-3-deoxy-D-gluconate => 2-Dehydro-3-deoxy-6-phospho-D-gluconate. ATP + 2-Dehydro-3-deoxy-D-gluconate <=> ADP + 2-Dehydro-3-deoxy-6-phospho-D-gluconate (R01541, EC 2.7.1.45). Catalysed by 2-dehydro-3-deoxygluconokinase: kdgK (Bovatus_01262).
* D-Fructose 6-phosphate <=> D-Fructose 1,6-bisphosphate. Diphosphate + D-Fructose 6-phosphate <=> Orthophosphate + D-Fructose 1,6-bisphosphate (R00764, EC 2.7.1.90). Catalysed by diphosphate-dependent phosphofructokinase: pfkA_1 (Bovatus_00152); ATP-dependent phosphofructokinase / diphosphate-dependent phosphofructokinase: pfkA_3.
* D-Fructose 1,6-bisphosphate => D-Fructose 6-phosphate. D-Fructose 1,6-bisphosphate + H2O <=> D-Fructose 6-phosphate + Orthophosphate (R00762, EC 3.1.3.11). Catalysed by fructose-1,6-bisphosphatase III: fbp (Bovatus_00349).
* alpha-D-Glucose 6-phosphate <=> beta-D-Fructose 6-phosphate (R02740, EC 5.3.1.9). Catalysed by glucose-6-phosphate isomerase: pgi.
* D-Ribose <=> D-Ribose 5-phosphate. ATP + D-Ribose <=> ADP + D-Ribose 5-phosphate (R01051, EC 2.7.1.15). Catalysed by ribokinase: rbsK_1 (Bovatus_02887).
* alpha-D-Ribose 1-phosphate <=> D-Ribose 5-phosphate (R01057, EC 5.4.2.2). Catalysed by phosphoglucomutase: pgcA (Bovatus_01634).
* 2-Deoxy-D-ribose 5-phosphate <=> D-Glyceraldehyde 3-phosphate. 2-Deoxy-D-ribose 5-phosphate <=> D-Glyceraldehyde 3-phosphate + Acetaldehyde (R01066, EC 4.1.2.4). Catalysed by deoxyribose-phosphate aldolase: deoC (Bovatus_03354).
* Deoxyribose <=> 2-Deoxy-D-ribose 5-phosphate. 2-Deoxy-D-ribose 5-phosphate + ADP <=> Deoxyribose + ATP (R02750, EC 2.7.1.15). Catalysed by ribokinase: rbsK_1.

Modules complete in this genome
* Pentose phosphate pathway (Pentose phosphate cycle) (M00004)
* PRPP biosynthesis, ribose-5P => PRPP (M00005)
* Pentose phosphate pathway, oxidative phase, glucose-6P => ribulose-5P (M00006)
* Pentose phosphate pathway, non-oxidative phase, fructose-6P => ribose-5P (M00007)
* Galacturonate degradation, bacteria, galacturonate => pyruvate + glyceraldehyde-3P (M00631)
